Phosphatidylethanolamine biosynthesis in Puccinia striiformis

Class: Phospholipid metabolism. Proteins placed by automatic annotation (unreviewed entries).

Sub-pathway: phosphatidylethanolamine from CDP-diacylglycerol
Step 2 of 2: phosphatidylserine decarboxylase (EC 4.1.1.65). Genes: PSD1 (PSHT_00865, A0A2S4WM23)
  a 1,2-diacyl-sn-glycero-3-phospho-L-serine + H(+) = a 1,2-diacyl-sn-glycero-3-phosphoethanolamine + CO2 [RHEA:20828]

Not placed at a step:
Other members. Genes: PSTT_11350 (A0A2S4V0P5), PSHT_08869 (A0A2S4VKV0), PSTT_05271 (A0A2S4VPW0)
